# Inositol phosphate metabolism - Brevundimonas pondensis
KEGG pathway bpon00562
Organism: Brevundimonas pondensis (Prokaryotes > Bacteria > Alphaproteobacteria > Brevundimonas)
The steps and any description are KEGG's general ones. This genome's genes are matched to them by orthology.
Class: Metabolism > Carbohydrate metabolism

## Reactions
1D-myo-Inositol 3-phosphate => myo-Inositol. 1D-myo-Inositol 3-phosphate + H2O <=> myo-Inositol + Orthophosphate (R01187, EC 3.1.3.25). Catalysed by myo-inositol-1(or 4)-monophosphatase: IFE19_11525, IFE19_12640.
Inositol 1-phosphate => myo-Inositol. Inositol 1-phosphate + H2O <=> myo-Inositol + Orthophosphate (R01185, EC 3.1.3.25). Catalysed by myo-inositol-1(or 4)-monophosphatase: IFE19_11525, IFE19_12640.
3-Oxopropanoate => Acetyl-CoA. 3-Oxopropanoate + CoA + NAD+ <=> Acetyl-CoA + CO2 + NADH + H+ (R00705, EC 1.2.1.18, 1.2.1.27). Catalysed by malonate-semialdehyde dehydrogenase (acetylating) / methylmalonate-semialdehyde dehydrogenase: IFE19_11185.
3-Oxopropanoate => Acetyl-CoA. 3-Oxopropanoate + CoA + NADP+ <=> Acetyl-CoA + CO2 + NADPH + H+ (R00706, EC 1.2.1.18). Catalysed by malonate-semialdehyde dehydrogenase (acetylating) / methylmalonate-semialdehyde dehydrogenase: IFE19_11185.
Glycerone phosphate => D-Glyceraldehyde 3-phosphate. D-Glyceraldehyde 3-phosphate <=> Glycerone phosphate (R01015, EC 5.3.1.1). Catalysed by triosephosphate isomerase (TIM): IFE19_08900.
myo-Inositol 4-phosphate => myo-Inositol. myo-Inositol 4-phosphate + H2O <=> myo-Inositol + Orthophosphate (R01186, EC 3.1.3.25). Catalysed by myo-inositol-1(or 4)-monophosphatase: IFE19_11525, IFE19_12640.
